Organism: Eragrostis curvula
Source: MapMan bin assignment (PLAZA 5.0)

Genes assigned to this bin (2):
- EJB05_48340
- EJB05_32336

MapMan bin: Protein homeostasis > ubiquitin-proteasome system > ubiquitin-fold protein conjugation > RUB/NEDD8 conjugation (neddylation) > RUB activating E1 heterodimer > large component ECR1
Identifier: 19.2.2.3.2.1
Parent bin: Protein homeostasis > ubiquitin-proteasome system > ubiquitin-fold protein conjugation > RUB/NEDD8 conjugation (neddylation) > RUB activating E1 heterodimer
